Organism: Sequoiadendron giganteum
Source: MapMan bin assignment (PLAZA 5.0)

Genes assigned to this bin (1):
- SEGI_01620

MapMan bin: Cellular respiration > oxidative phosphorylation > NADH dehydrogenase complex > non-core modules > beta subcomplex > component NDUFB10
Identifier: 2.4.1.4.2.8
Parent bin: Cellular respiration > oxidative phosphorylation > NADH dehydrogenase complex > non-core modules > beta subcomplex
